Postmitotic nuclear pore complex (NPC) reformation

Organism: Bos taurus
Source: Reactome R-BTA-9615933

Inferred computationally, by protein orthology, from the curated human pathway; names of forms and residue numbers follow that pathway's proteins.

Parent pathway: Nuclear Envelope (NE) Reassembly

PMID: 25982429, 26222742, 23498932, 29119545

Steps in order:

Step 1. RCC1 stimulates GDP to GTP exchange on RAN
Equation: GTP + RAN:GDP -> GDP + RAN:GTP
Compartment: cytosol
Enzyme or catalyst: RCC1 [chromosome], guanyl-nucleotide exchange factor activity
Where:
  RAN:GDP = complex of GDP, RAN
  RAN:GTP = complex of GTP, RAN
PMID: 25982429, 26222742, 12494999, 10911995
Leads to: step 2

Step 2. RAN:GTP recruits nuclear envelope (NE) membranes
Equation: RAN:GTP [cytosol] + 2 Nuclear envelope vesicle [nuclear envelope] -> RAN:GTP:Nuclear envelope vesicles [nuclear envelope]
Where:
  RAN:GTP:Nuclear envelope vesicles = complex of RAN:GTP, 2 Nuclear envelope vesicle
PMID: 25982429, 11231159
Leads to: step 7

Step 3. AHCTF1 (ELYS) binds chromatin and Nup107-Nup160 complex
Equation: 16 AHCTF1 [cytosol] + Chromatin [chromosome] + 32 Nup107-160 complex [cytosol] -> Nup107-160 complex:AHCTF1:Chromatin [cytosol]
Where:
  Chromatin = any of Sister Centromere, Sister Chromatid
  Nup107-160 complex = complex of NUP43, NUP107, NUP98-5, SEC13, SEH1L-1, NUP85, NUP133, NUP160, NUP37
  Nup107-160 complex:AHCTF1:Chromatin = complex of 16 AHCTF1, Chromatin, 32 Nup107-160 complex
PMID: 17098863, 17235358, 17825564
Leads to: step 4

Step 4. POM121 binds the Nup107-Nup160 complex
Equation: Nup107-160 complex:AHCTF1:Chromatin [cytosol] + 16 POM121C [nuclear envelope] -> POM121:Nup107-160 complex:AHCTF1:Chromatin [nuclear envelope]
Where:
  POM121:Nup107-160 complex:AHCTF1:Chromatin = complex of Nup107-160 complex:AHCTF1:Chromatin, 16 POM121C
PMID: 17082456, 20926687, 25602437, 18316408
Leads to: step 5

Step 5. POM121 and NDC1 bind the Nup93 complex
Equation: 32 Nup93 complex [cytosol] + POM121:Nup107-160 complex:AHCTF1:Chromatin [nuclear envelope] + 32 NDC1 [nuclear envelope] + 16 NUP188 [cytosol] -> Nup93 complex:NUP188:NDC1:POM121:AHCTF1:Chromatin [nuclear envelope]
Where:
  Nup93 complex = complex of NUP93, NUP35, NUP155, NUP205
  Nup93 complex:NUP188:NDC1:POM121:AHCTF1:Chromatin = complex of 32 Nup93 complex, POM121:Nup107-160 complex:AHCTF1:Chromatin, 32 NDC1, 16 NUP188
PMID: 20974814, 16600873, 18316408

Step 6. Conjugation of SUMO1 to RANGAP1
Equation: 2 SUMO1:C93-UBE2I [nucleoplasm] + RANGAP1 homodimer [nuclear envelope] -> 2 UBE2I [nucleoplasm] + SUMO1:RANGAP1 homodimer [nuclear envelope]
Enzyme or catalyst: SUMO1:C93-UBE2I [nucleoplasm], SUMO transferase activity (active unit: UBE2I)
Where:
  SUMO1:C93-UBE2I = complex of Homologues of UBE2I-G97-SUMO1, SUMO1-C93-UBE2I
  Homologues of UBE2I-G97-SUMO1 = any of UBE2I-G97-SUMO1 homologue A0A3Q1M137, UBE2I-G97-SUMO1 homologue A0A3Q1M4Y4
  UBE2I-G97-SUMO1 homologue A0A3Q1M137: with S-(glycyl)-L-cysteine (Cys-Gly) at 97
  UBE2I-G97-SUMO1 homologue A0A3Q1M4Y4: with S-(glycyl)-L-cysteine (Cys-Gly) at 97
  SUMO1-C93-UBE2I: with S-(glycyl)-L-cysteine (Cys-Gly) at 93
  RANGAP1 homodimer = complex of 2 RANGAP1
  SUMO1:RANGAP1 homodimer = complex of 2 RANGAP1 {sumoylated lysine at 524}
PMID: 9019411, 9497385, 18691969
Follows, from another pathway: Transfer of SUMO1 from E1 to UBE2I (UBC9) (in SUMO is transferred from E1 to E2 (UBE2I, UBC9))
Leads to: step 7

Step 7. RAN stimulates fusion of nuclear envelope (NE) membranes
Equation: H2O [cytosol] + RAN:GTP:Nuclear envelope vesicles [nuclear envelope] -> Pi [cytosol] + Fused nuclear envelope vesicles [nuclear envelope] + RAN:GDP [cytosol]
Enzyme or catalyst: SUMO1:RANGAP1 homodimer [nuclear envelope], GTPase activator activity
PMID: 11231159

Participating genes (23): A0A3Q1M137, A0A3Q1M4Y4, AHCTF1, NDC1, NUP107, NUP133, NUP155, NUP160, NUP188, NUP205, NUP35, NUP37, NUP43, NUP85, NUP93, NUP98, POM121C, RAN, RANGAP1, RCC1, SEC13, SEH1L, UBE2I